MapMan bin: Protein modification > acetylation > NatA N-terminal acetylase complex
Species: Asparagus officinalis
Database: MapMan bin assignment (PLAZA 5.0)
Identifier: 18.2.1
Parent bin: Protein modification > acetylation
Child terms with annotated genes: Protein modification > acetylation > NatA N-terminal acetylase complex > auxiliary component NAA15 (1)

Protein modification > acetylation > NatA N-terminal acetylase complex > auxiliary component NAA15 (1):
evm.TU.AsparagusV1_03.3026.V1.1
